UMP biosynthesis via de novo pathway in Bifidobacterium italicum

Class: Pyrimidine metabolism. Proteins placed by automatic annotation (unreviewed entries).

Sub-pathway: (S)-dihydroorotate from bicarbonate
Step 1 of 3: carbamoyl-phosphate synthase (glutamine-hydrolyzing) (EC 6.3.5.5); glutaminase (EC 3.5.1.2). Genes: carA (B1400_0297, A0A2A2EM32)
  hydrogencarbonate + L-glutamine + 2 ATP + H2O = carbamoyl phosphate + L-glutamate + 2 ADP + phosphate + 2 H(+) [RHEA:18633]
  L-glutamine + H2O = L-glutamate + NH4(+) [RHEA:15889]
Step 1 of 3: carbamoyl-phosphate synthase (glutamine-hydrolyzing) (EC 6.3.5.5); carbamoyl-phosphate synthase (ammonia) (EC 6.3.4.16). Genes: carB (B1400_0298, A0A2A2ELM7)
  hydrogencarbonate + L-glutamine + 2 ATP + H2O = carbamoyl phosphate + L-glutamate + 2 ADP + phosphate + 2 H(+) [RHEA:18633]
  hydrogencarbonate + NH4(+) + 2 ATP = carbamoyl phosphate + 2 ADP + phosphate + 2 H(+) [RHEA:18029]
Step 2 of 3: aspartate carbamoyltransferase (EC 2.1.3.2). Genes: pyrB (B1400_1421, A0A2A2EI24)
  carbamoyl phosphate + L-aspartate = N-carbamoyl-L-aspartate + phosphate + H(+) [RHEA:20013]

Sub-pathway: UMP from orotate
Step 1 of 2: orotate phosphoribosyltransferase (EC 2.4.2.10). Genes: pyrE (B1400_1415, A0A2A2EI63)
  orotidine 5'-phosphate + diphosphate = orotate + 5-phospho-alpha-D-ribose 1-diphosphate [RHEA:10380]
Step 2 of 2: orotidine-5'-phosphate decarboxylase (EC 4.1.1.23). Genes: pyrF (B1400_1418, A0A2A2EHI1), B1400_0299 (A0A2A2EMH6)
  orotidine 5'-phosphate + H(+) = UMP + CO2 [RHEA:11596]

Not placed at a step:
Member. Genes: pyrD (B1400_1416, A0A2A2EI05)
  (S)-dihydroorotate + A = orotate + AH2 [RHEA:18073]
